SNARE interactions in vesicular transport - Polistes fuscatus (common paper wasp)
KEGG pathway pfuc04130
Organism: Polistes fuscatus (common paper wasp) (Eukaryotes > Animals > Insects > Hymenoptera)
Projected from a reference pathway through KEGG orthologs, so not all of it need apply to this organism.
Class: Genetic Information Processing > Folding, sorting and degradation

## Interactions and regulation (reference wiring, genes placed by orthology)
- Syb/122526619 [VAMP2] activates 122517371 [STX1A]/122523155 [STX1B_2_3].
- 122516135 [VAMP4] activates 122517371 [STX1A]/122523155 [STX1B_2_3].
- 122516135 [VAMP4] activates the complex of Syx16 + Vti1a.
- Ykt6 activates the complex of Vti1a + Syx8 + Syx7.
- Bet1 activates the complex of Sec22 + Membrin + Syx5.
- Sec22 activates the complex of Sec20 + Use1 + Syx18.

## Genes
- 122517371: syntaxin-1A isoform X1 [K04560]
- 122523155: syntaxin-1B-like [K08486]
- Syx7 (122521899): syntaxin-12 [K08488]
- Syx16 (122516274): syntaxin-16 [K08489]
- Syx5 (122514924): syntaxin-5 [K08490]
- Syx17 (122522806): syntaxin-17 [K08491]
- Syx18 (122514125): syntaxin-18 [K08492]
- Vti1a (122518304): vesicle transport through interaction with t-SNAREs homolog 1A [K08493]
- Gos28 (122518985): Golgi SNAP receptor complex member 1 [K08495]
- Membrin (122524879): Golgi SNAP receptor complex member 2 [K08496]
- Sec20 (122515672): vesicle transport protein SEC20-like [K08497]
- Syx8 (122525214): syntaxin-8 [K08501]
- Bet1 (122523141): BET1 homolog [K08504]
- Use1 (122525035): vesicle transport protein USE1 [K08507]
- Snap29 (122519357): synaptosomal-associated protein 29 [K08509]
- Syb (122526612): synaptobrevin-1 [K13504]
- 122526619: vesicle-associated membrane protein 2-like [K13504]
- 122516135: synaptobrevin homolog 1-like isoform X1 [K08513]
- 122519717: uncharacterized protein LOC122519717 [K08515]
- Vamp7 (122523626): vesicle-associated membrane protein 7 [K08515]
- Ykt6 (122522504): synaptobrevin homolog YKT6 [K08516]
- Sec22 (122523035): vesicle-trafficking protein SEC22b [K08517]
